Protein modification > phosphorylation > TKL protein kinase superfamily > protein kinase (LRR-XV)
Actinidia chinensis, MapMan bin assignment (PLAZA 5.0)

Identifier: 18.4.1.15
Parent bin: Protein modification > phosphorylation > TKL protein kinase superfamily

Genes assigned to this bin (3):
- Actinidia13391
- Actinidia18055
- Actinidia36246
